pyridoxal 5'-phosphate biosynthesis II

Organism: Tarenaya hassleriana
Source: SpiderflowerCyc enzyme list, placed on PMN pathways by enzyme name (computationally predicted pathway/genome database)

Identifier: PWY-6466
Synonyms: vitamin B6 biosynthesis
Pathway class: Vitamin B6 Biosynthesis
Linked pathways: pyridoxal 5'-phosphate -> 4-amino-2-methyl-5-diphosphomethylpyrimidine biosynthesis II; D-glyceraldehyde 3-phosphate -> Glycolysis; D-ribose 5-phosphate -> pentose phosphate pathway (non-oxidative branch); L-glutamine -> L-glutamine biosynthesis I
Evidence in the reference record: experimental
References: PMID 20919991, 15771487, 16157873, 19523954, 14764090, 12271461, 12649274, 9791124

Summary (from the reference record of this pathway):
Pyridoxal-5'-phosphate (PLP, vitamin B6) is an essential cofactor in all living systems [PMID 7748903]. It plays an important role in amino acid and carbohydrate metabolism and has also been implicated in singlet oxygen resistance [PMID 11701851]. Some anaerobic bacteria, such as E. coli, synthsize pyridoxal 5'-phosphate from D-erythrose-4-phosphate and 1-deoxy-D-xylulose 5-phosphate in a multistep pathway, as described in pyridoxal 5'-phosphate biosynthesis I in MetaCyc. However, most bacteria, as well as archaebacteria, fungi, and plants synthesize PLP in a single complex reaction, as described in here. The reaction is catalyzed by the pyridoxal 5'-phosphate synthase complex, a dimeric complex that includes two different subunits [PMID 16030023]. The glutamine hydrolase subunit (encoded by pdxT) catalyzes the hydrolysis of L-glutamine, producing L-glutamate and ammonia [PMID 14585832]. The ammonia is not released from the enzyme - instead, it is channeled to the active site of the synthase subunit (pdxS) by a 100Å tunnel. The synthase subunit (Pdx1, pdxS) condenses the ammonium with D-ribose-5-phosphate and D-glyceraldehyde-3-phosphate in a complex series of reactions and produces pyridoxal 5'-phosphate [PMID 18271580]. The purified proteins have been used in vitro in a reconstituted system [PMID 15771487], and a detailed model for the enzyme's mechanism has been suggested [PMID 17189272, 18271580, 18260082, 18516049].

Reactions in order:
1. aldehydo-D-ribose 5-phosphate + D-glyceraldehyde 3-phosphate + L-glutamine => H+ + pyridoxal 5'-phosphate + L-glutamate + phosphate + 3 H2O (EC 4.3.3.6; RXN-11322)
   enzyme: pyridoxal 5'-phosphate synthase, encoded by LOC104814830, LOC104816195, LOC104823297, LOC104827052, LOC104810521

Genes (5): LOC104814830, LOC104816195, LOC104823297, LOC104827052, LOC104810521
